Riboflavin/FAD biosynthesis in Salinicoccus halodurans H3B36

Genome GCF_001005905.1 (Bacilli); 8 of 12 orthologous groups present.

- ribA, GTP cyclohydrolase II (COG0807; EC 3.5.4.25): AAT16_RS02535 (WP_046789386.1, 390 aa)
- RibD1, Diaminohydroxyphosphoribosylaminopyrimidine deaminase (COG0117; EC 3.5.4.26): AAT16_RS02525 (WP_046789384.1, 344 aa)
- RibD2, 5-amino-6-(5-phosphoribosylamino)uracil reductase (COG1985; EC 1.1.1.193): AAT16_RS02525 (WP_046789384.1, 344 aa)
- RibB, 3,4-dihydroxy-2-butanone 4-phosphate synthase (COG0108; EC 4.1.99.12): AAT16_RS02535 (WP_046789386.1, 390 aa)
- RibE, 6,7-dimethyl-8-ribityllumazine synthase (COG0054; EC 2.5.1.78): AAT16_RS02540 (WP_046789387.1, 155 aa)
- RibC, Riboflavin synthase (COG0307; EC 2.5.1.9): AAT16_RS02530 (WP_046789385.1, 201 aa)
- RibF1, FAD synthase (COG0196; EC 2.7.7.2): AAT16_RS05900 (WP_046789985.1, 313 aa)
- RibL, FAD synthase (COG0615; EC 2.7.7.2): AAT16_RS03985 (WP_046789638.1, 142 aa)
Not found in this genome: gch3 (COG2429), ArfB (COG1402), RibCA (COG1731), RifK (COG1339)
